naringenin biosynthesis (engineered) in Saccharina japonica
Subsystem of 16bestgem Saccharina japonica, a genome-scale metabolic model of Saccharina japonica. It holds 3 reactions and 6 genes.

reaction | equation | compartment | EC | gene rule | PMID
4-Coumarate:CoA ligase (AMP-forming) | 4-coumarate + coenzyme A + ATP → (E)-4-coumaroyl-CoA + AMP + diphosphate | cytosol | - | SJ20780 | -
rxn01178 | (E)-4-coumaroyl-CoA + 3 H+ + 3 malonyl-CoA → naringenin chalcone + 3 CO2 + 4 coenzyme A | cytosol | - | (SJ20077) or (SJ18059) or (SJ18059 and SJ20077) | -
Naringenin chalcone isomerase | naringenin chalcone → (2S)-naringenin | cytosol | - | (SJ14820) or (SJ20427) or (SJ09285) | -